Phenylalanine, tyrosine and tryptophan biosynthesis - Salinimonas iocasae
KEGG pathway salk00400
Organism: Salinimonas iocasae (Prokaryotes > Bacteria > other Gammaproteobacteria > Salinimonas)
The steps and any description are KEGG's general ones. This genome's genes are matched to them by orthology.
Class: Metabolism > Amino acid metabolism

## Shikimate pathway, phosphoenolpyruvate + erythrose-4P => chorismate (module M00022, complete in this genome)
1. Phosphoenolpyruvate + D-Erythrose 4-phosphate => 2-Dehydro-3-deoxy-D-arabino-heptonate 7-phosphate. Phosphoenolpyruvate + D-Erythrose 4-phosphate + H2O <=> 2-Dehydro-3-deoxy-D-arabino-heptonate 7-phosphate + Orthophosphate (R01826, EC 2.5.1.54). Catalysed by 3-deoxy-7-phosphoheptulonate synthase: FBQ74_11330, FBQ74_11670.
2. 2-Dehydro-3-deoxy-D-arabino-heptonate 7-phosphate => 3-Dehydroquinate. 2-Dehydro-3-deoxy-D-arabino-heptonate 7-phosphate <=> 3-Dehydroquinate + Orthophosphate (R03083, EC 4.2.3.4). Catalysed by 3-dehydroquinate synthase: aroB (FBQ74_15615).
3. 3-Dehydroquinate <=> 3-Dehydroshikimate. 3-Dehydroquinate <=> 3-Dehydroshikimate + H2O (R03084, EC 4.2.1.10). Catalysed by 3-dehydroquinate dehydratase II: aroQ (FBQ74_16385).
4. 3-Dehydroshikimate <=> Shikimate. Shikimate + NADP+ <=> 3-Dehydroshikimate + NADPH + H+ (R02413, EC 1.1.1.25). Catalysed by shikimate dehydrogenase: aroE (FBQ74_00150).
5. Shikimate => Shikimate 3-phosphate. ATP + Shikimate <=> ADP + Shikimate 3-phosphate (R02412, EC 2.7.1.71). Catalysed by shikimate kinase: aroK (FBQ74_15610).
6. Shikimate 3-phosphate <=> 5-O-(1-Carboxyvinyl)-3-phosphoshikimate. Phosphoenolpyruvate + Shikimate 3-phosphate <=> Orthophosphate + 5-O-(1-Carboxyvinyl)-3-phosphoshikimate (R03460, EC 2.5.1.19). Catalysed by 3-phosphoshikimate 1-carboxyvinyltransferase: aroA (FBQ74_07840).
7. 5-O-(1-Carboxyvinyl)-3-phosphoshikimate => Chorismate. 5-O-(1-Carboxyvinyl)-3-phosphoshikimate <=> Chorismate + Orthophosphate (R01714, EC 4.2.3.5). Catalysed by chorismate synthase: aroC (FBQ74_12080).

## Tryptophan biosynthesis, chorismate => tryptophan (module M00023, complete in this genome)
1. Chorismate => Anthranilate. Chorismate + Ammonia <=> Anthranilate + Pyruvate + H2O (R00985, EC 4.1.3.27). Catalysed by anthranilate synthase component I: FBQ74_11135; anthranilate synthase component II: FBQ74_11140. Alternatively: Chorismate + L-Glutamine <=> Anthranilate + Pyruvate + L-Glutamate (R00986, EC 4.1.3.27). Catalysed by anthranilate synthase component I: FBQ74_11135; anthranilate synthase component II: FBQ74_11140.
2. Anthranilate <=> N-(5-Phospho-D-ribosyl)anthranilate. N-(5-Phospho-D-ribosyl)anthranilate + Diphosphate <=> Anthranilate + 5-Phospho-alpha-D-ribose 1-diphosphate (R01073, EC 2.4.2.18). Catalysed by anthranilate phosphoribosyltransferase: trpD (FBQ74_11145).
3. N-(5-Phospho-D-ribosyl)anthranilate <=> 1-(2-Carboxyphenylamino)-1-deoxy-D-ribulose 5-phosphate (R03509, EC 5.3.1.24). Catalysed by indole-3-glycerol phosphate synthase / phosphoribosylanthranilate isomerase: trpCF (FBQ74_11150).
4. 1-(2-Carboxyphenylamino)-1-deoxy-D-ribulose 5-phosphate <=> Indoleglycerol phosphate. 1-(2-Carboxyphenylamino)-1-deoxy-D-ribulose 5-phosphate <=> Indoleglycerol phosphate + CO2 + H2O (R03508, EC 4.1.1.48). Catalysed by indole-3-glycerol phosphate synthase / phosphoribosylanthranilate isomerase: trpCF.
5. Indoleglycerol phosphate <=> L-Tryptophan. L-Serine + Indoleglycerol phosphate <=> L-Tryptophan + D-Glyceraldehyde 3-phosphate + H2O (R02722, EC 4.2.1.20). Catalysed by tryptophan synthase alpha chain: trpA (FBQ74_11160); tryptophan synthase beta chain: trpB (FBQ74_11155).

## Phenylalanine biosynthesis, chorismate => phenylpyruvate => phenylalanine (module M00024, partly present)
1. Chorismate <=> Prephenate (R01715, EC 5.4.99.5). Catalysed by chorismate mutase / prephenate dehydratase: pheA (FBQ74_11635); chorismate mutase / prephenate dehydrogenase: tyrA (FBQ74_11665).
2. Prephenate => Phenylpyruvate. Prephenate <=> Phenylpyruvate + H2O + CO2 (R01373, EC 4.2.1.51). Catalysed by chorismate mutase / prephenate dehydratase: pheA.
3. Phenylpyruvate <=> L-Phenylalanine. L-Phenylalanine + 2-Oxoglutarate <=> Phenylpyruvate + L-Glutamate (R00694, EC 2.6.1.1, 2.6.1.9). Catalysed by aspartate aminotransferase: FBQ74_09270; histidinol-phosphate aminotransferase: hisC (FBQ74_06160).

## Tyrosine biosynthesis, chorismate => HPP => tyrosine (module M00025, partly present)
1. Chorismate <=> Prephenate. Reaction R01715 (pheA, tyrA), as in step 1 of module M00024.
2. Prephenate <=> 3-(4-Hydroxyphenyl)pyruvate. Prephenate + NAD+ <=> 3-(4-Hydroxyphenyl)pyruvate + CO2 + NADH + H+ (R01728, EC 1.3.1.12). Catalysed by chorismate mutase / prephenate dehydrogenase: tyrA.
3. 3-(4-Hydroxyphenyl)pyruvate <=> L-Tyrosine. L-Tyrosine + 2-Oxoglutarate <=> 3-(4-Hydroxyphenyl)pyruvate + L-Glutamate (R00734, EC 2.6.1.1, 2.6.1.9). Catalysed by aspartate aminotransferase: FBQ74_09270; histidinol-phosphate aminotransferase: hisC.

## Further reactions
* L-Arogenate => L-Phenylalanine. L-Arogenate <=> L-Phenylalanine + H2O + CO2 (R00691, EC 4.2.1.51). Catalysed by chorismate mutase / prephenate dehydratase: pheA.
* Indoleglycerol phosphate <=> Indole. Indoleglycerol phosphate <=> Indole + D-Glyceraldehyde 3-phosphate (R02340, EC 4.2.1.20). Catalysed by tryptophan synthase alpha chain: trpA; tryptophan synthase beta chain: trpB.
* Indole => L-Tryptophan. L-Serine + Indole <=> L-Tryptophan + H2O (R00674, EC 4.2.1.20). Catalysed by tryptophan synthase alpha chain: trpA; tryptophan synthase beta chain: trpB.
* L-Phenylalanine => L-Tyrosine. Tetrahydrobiopterin + L-Phenylalanine + Oxygen <=> Dihydrobiopterin + L-Tyrosine + H2O (R01795, EC 1.14.16.1). Catalysed by phenylalanine-4-hydroxylase: FBQ74_12300.

## Modules complete in this genome
* Shikimate pathway, phosphoenolpyruvate + erythrose-4P => chorismate (M00022)
* Tryptophan biosynthesis, chorismate => tryptophan (M00023)
